Organism: Mus musculus (translated from human by orthology)
Evidence: text mining, prediction, high-throughput screens or automatic expansion of pathway diagrams; not curated as such by hand

Text-mined or predicted regulation:
Transcription factors without a cited paper, each regulates transcription of [this gene product]: Nfya, Nfyb [ENCODE-proximal]; Stat1 [PAZAR, DoRothEA confidence D]

Target: Ppwd1
Identifier: Q8CEC6
Protein name: Peptidylprolyl isomerase domain and WD repeat-containing protein 1